Integrated stress response (ISR) signaling pathway - Citrobacter sp. TSA-1
KEGG pathway cib04156
Organism: Citrobacter sp. TSA-1 (Prokaryotes > Bacteria > Enterobacteria > Citrobacter)
Genes are placed on KEGG's reference pathway by orthology. The organism may not use every step.
Class: Cellular Processes > Cell growth and death

Genes
* dnaK (HF677_019905): molecular chaperone DnaK [K04043]
* groL (HF677_021235): chaperonin GroEL [K04077; EC 5.6.1.7]
* htpG (HF677_017495): molecular chaperone HtpG [K04079]
* HF677_010720: gamma-glutamylcyclotransferase [K07232; EC 4.3.2.7]
* HF677_002545: tRNA Met [K14230]
* HF677_003090: tRNA Met [K14230]
* HF677_004500: tRNA Met [K14230]
* HF677_004505: tRNA Met [K14230]
* HF677_004510: tRNA Met [K14230]
* HF677_016550: tRNA Met [K14230]
* HF677_016570: tRNA Met [K14230]
